Mycolic acid biosynthesis in Nostocoides australiense Ben110

Class: Lipid metabolism. Proteins placed by automatic annotation (unreviewed entries).

Member: enoyl-[acyl-carrier-protein] reductase (NADH) (EC 1.3.1.9). Genes: inhA (BN11_3340004, W6JYM9)
  a 2,3-saturated acyl-[ACP] + NAD(+) = a (2E)-enoyl-[ACP] + NADH + H(+) [RHEA:10240]
